MET activates STAT3

Organism: Sus scrofa
Source: Reactome R-SSC-8875791

Inferred computationally, by protein orthology, from the curated human pathway; names of forms and residue numbers follow that pathway's proteins.

Parent pathway: Signaling by MET

PMID: 15838885, 17967179, 10558875, 18779368, 9440692, 11803465, 9094433, 16407846

Steps in order:

Step 1. STAT3 binds activated MET receptor
Equation: HGF:p-Y1234,Y1235,Y1349,Y1356-MET dimer [plasma membrane] + Homologues of STAT3 [cytosol] → HGF:p-4Y-MET dimer:STAT3 [plasma membrane]
Where:
  HGF:p-Y1234,Y1235,Y1349,Y1356-MET dimer = complex of 2 HGF dimer:p-Y1234,Y1235,Y1349,Y1356-MET
  HGF dimer:p-Y1234,Y1235,Y1349,Y1356-MET = complex of HGF dimer, p-Y1234,Y1235,Y1349,Y1356-MET
  HGF dimer = complex of HGF(32-494), HGF(495-728)
  p-Y1234,Y1235,Y1349,Y1356-MET: with O4'-phospho-L-tyrosine at 1234, O4'-phospho-L-tyrosine at 1235, O4'-phospho-L-tyrosine at 1349, O4'-phospho-L-tyrosine at 1356
  Homologues of STAT3 = any of STAT3
  HGF:p-4Y-MET dimer:STAT3 = complex of HGF:p-Y1234,Y1235,Y1349,Y1356-MET dimer, Homologues of STAT3
PMID: 9440692, 9094433
Follows, from another pathway: MET dimers autophosphorylate (in MET Receptor Activation)
Leads to: step 2

Step 2. MET phosphorylates STAT3
Equation: ATP [cytosol] + HGF:p-4Y-MET dimer:STAT3 [plasma membrane] → ADP [cytosol] + HGF:p-Y1234,Y1235,Y1349,Y1356-MET dimer [plasma membrane] + Homologues of p-Y705-STAT3 [cytosol]
Enzyme or catalyst: HGF:p-4Y-MET dimer:STAT3 [plasma membrane], protein tyrosine kinase activity (active unit: HGF:p-Y1234,Y1235,Y1349,Y1356-MET dimer) (EC 2.7.10.2)
Where:
  Homologues of p-Y705-STAT3 = any of phospho-STAT3(1-770) {O4'-phospho-L-tyrosine at 705}
PMID: 15838885, 17967179, 18779368, 9440692, 11803465, 16407846

Genes (3): HGF, MET, STAT3